Organism: Sphingomonas koreensis. Proteins placed by automatic annotation (unreviewed entries).

Sub-pathway: 2-hydroxy-3-oxobutyl phosphate from D-ribulose 5-phosphate
Step 1 of 1: 3,4-dihydroxy-2-butanone-4-phosphate synthase (EC 4.1.99.12). Genes: ribB (BRX40_04345, A0A1L6J781)
  D-ribulose 5-phosphate = (2S)-2-hydroxy-3-oxobutyl phosphate + formate + H(+) [RHEA:18457]

Sub-pathway: 5-amino-6-(D-ribitylamino)uracil from GTP
Step 1 of 4: GTP cyclohydrolase II (EC 3.5.4.25). Genes: ribA (BRX40_03775, A0A1L6J7Z5)
  GTP + 4 H2O = 2,5-diamino-6-hydroxy-4-(5-phosphoribosylamino)-pyrimidine + formate + 2 phosphate + 3 H(+) [RHEA:23704]

Sub-pathway: riboflavin from 2-hydroxy-3-oxobutyl phosphate and 5-amino-6-(D-ribitylamino)uracil
Step 1 of 2: 6,7-dimethyl-8-ribityllumazine synthase (EC 2.5.1.78). Genes: ribH (BRX40_04340, A0A1L6J7A3)
  (2S)-2-hydroxy-3-oxobutyl phosphate + 5-amino-6-(D-ribitylamino)uracil = 6,7-dimethyl-8-(1-D-ribityl)lumazine + phosphate + 2 H2O + H(+) [RHEA:26152]

Not placed at a step:
Other members. Genes: BRX40_04355 (A0A1L6JFW7)

Pathway: riboflavin biosynthesis (cofactor biosynthesis) in Sphingomonas koreensis.
